molybdenum cofactor biosynthesis

Organism: Solanum pennellii
Source: SpennelliiCyc enzyme list, placed on PMN pathways by enzyme name (computationally predicted pathway/genome database)

Identifier: PWY-8171
Synonyms: moco biosynthesis; molybdopterin biosynthesis
Pathway class: Molybdenum-Containing Cofactor Biosynthesis
Linked pathways: MoO2(OH)-molybdopterin cofactor -> bis(guanylyl molybdenum cofactor) biosynthesis -> guanylyl molybdenum cofactor biosynthesis -> cytidylyl molybdenum cofactor biosynthesis; molybdopterin -> molybdenum cofactor biosynthesis; MoO2-molybdopterin cofactor -> bis(guanylyl molybdenum cofactor) biosynthesis -> guanylyl molybdenum cofactor biosynthesis -> cytidylyl molybdenum cofactor biosynthesis; MoO2-molybdopterin cofactor -> bis(guanylyl molybdenum cofactor) biosynthesis -> cytidylyl molybdenum cofactor biosynthesis -> guanylyl molybdenum cofactor biosynthesis
Evidence in the reference record: experimental

Steps:
1. ATP [in] + molybdate [out] + H2O [in] => ADP [in] + phosphate [in] + molybdate [in] + H+ [in] (EC 7.3.2.5; ABC-19-RXN; location: inner membrane (sensu Gram-negative Bacteria))
   enzyme: transport of molybdate, encoded by Sopen07g004230, Sopen08g023990
2. H+ + molybdopterin + ATP => adenylyl-molybdopterin + diphosphate (EC 2.7.7.75; RXN-8344)
   enzyme: molybdopterin adenylyltransferase, encoded by Sopen01g004540
3. adenylyl-molybdopterin + molybdate + H+ => MoO2-molybdopterin cofactor + AMP + H2O (EC 2.10.1.1; RXN-8348)
   enzyme: molybdopterin molybdotransferase, encoded by Sopen01g004540
   follows step 1

Genes (3): Sopen07g004230, Sopen08g023990, Sopen01g004540
